7-cyano-7-deazaguanine biosynthesis in Roseateles saccharophilus

Class: Purine metabolism. Proteins placed by automatic annotation (unreviewed entries).

Member: 6-carboxytetrahydropterin synthase (EC 4.1.2.50). Genes: EV671_10074 (A0A4R3VDR9)
  7,8-dihydroneopterin 3'-triphosphate + H2O = 6-carboxy-5,6,7,8-tetrahydropterin + triphosphate + acetaldehyde + 2 H(+) [RHEA:27966]
Member: 7-carboxy-7-deazaguanine synthase (EC 4.3.99.3). Genes: queE (EV671_10073, A0A4R3VB98)
  6-carboxy-5,6,7,8-tetrahydropterin + H(+) = 7-carboxy-7-carbaguanine + NH4(+) [RHEA:27974]
Member: 7-cyano-7-deazaguanine synthase (EC 6.3.4.20). Genes: queC (EV671_103126, A0A4R3UIN5)
  7-carboxy-7-carbaguanine + NH4(+) + 2 ATP = 7-cyano-7-carbaguanine + 2 AMP + 2 diphosphate + 2 H(+) [RHEA:27982]
